One subsystem of EMBL GEMs Prochlorococcus marinus str AS9601, a genome-scale metabolic model of Prochlorococcus marinus str AS9601: 3 reactions and 4 genes.
The model file names no subsystems; reactions are grouped by the subsystem or pathway that their identifiers have in BiGG, VMH, KEGG or MetaCyc, so a group may be only a fragment of its pathway.

1. Inorganic diphosphatase, EC 3.6.1.1
   H2O + Diphosphate → H+ + 2 Phosphate  (cytosol)
   Genes: WP_011817969.1 or WP_011818020.1 or WP_011819295.1

2. Inorganic triphosphatase, EC 3.6.1.25
   H2O + Inorganic triphosphate → H+ + Phosphate + Diphosphate  (cytosol)
   Genes: WP_011817969.1

3. Phosphoenolpyruvate carboxylase, EC 4.1.1.31
   CO2 + H2O + Phosphoenolpyruvate → H+ + Oxaloacetate + Phosphate  (cytosol)
   Genes: WP_011819187.1

Genes: WP_011817969.1, WP_011818020.1, WP_011819295.1, WP_011819187.1

Subsystem: Anaplerotic Reactions